# Cell wall organisation > cutin and suberin > cuticular lipid formation > acyl-reduction pathway > fatty acyl CoA reductase

Organism: Oropetium thomaeum
Source: MapMan bin assignment (PLAZA 5.0)

Genes assigned to this bin (3):
- Ot_Chr2_g06342
- Ot_Chr9_g14488
- Ot_Chr9_gn39645

Identifier: 21.9.1.6.1
Parent bin: Cell wall organisation > cutin and suberin > cuticular lipid formation > acyl-reduction pathway
